Organism: Acidothermaceae bacterium B102, genome GCA_033097465.1 (Actinomycetota); 5 of 8 orthologous groups of one pathway present.

- PlsC, 1-acyl-sn-glycerol-3-phosphate acyltransferase (COG0204; EC 2.3.1.51): acdb102_32530 (BEP14942.1, 247 aa), acdb102_37260 (BEP15415.1, 262 aa), acdb102_49220 (BEP16611.1, 438 aa)
- CdsA, CDP-diglyceride synthetase (COG0575; EC 2.7.7.41): acdb102_48410 (BEP16530.1, 303 aa)
- Cls, Phosphatidylserine/phosphatidylglycerophosphate/cardiolipin synthase (COG1502; EC 2.7.8.8): acdb102_18370 (BEP13526.1, 515 aa), acdb102_18380 (BEP13527.1, 534 aa)
- PgsA, Phosphatidylglycerophosphate synthase (COG0558; EC 2.7.8.5): acdb102_24110 (BEP14100.1, 239 aa), acdb102_37670 (BEP15456.1, 256 aa), acdb102_42720 (BEP15961.1, 203 aa), acdb102_44170 (BEP16106.1, 206 aa), acdb102_47560 (BEP16445.1, 210 aa)
- PgpB, Membrane-associated phospholipid phosphatase (COG0671; EC 3.1.3.27): acdb102_18410 (BEP13530.1, 266 aa)
Not found in this genome: PlsB (COG2937), Psd (COG0688), PgpA (COG1267)

Pathway or system: Phospholipid biosynthesis.
